Reactions with no subsystem in unclassified Lachnospiraceae (metagenomic species pangenome msp_0863) (part 2 of 2)
Subsystem of Gut microbiome atlas model msp_0863, a genome-scale metabolic model of unclassified Lachnospiraceae (metagenomic species pangenome msp_0863). It holds 397 reactions.

reaction | equation | compartment | EC | gene rule | PMID
rxn08085: 1-tetradec-7-enoyl-sn-glycerol 3-phosphate O-acyltransferase (n-C14:1) | Tetradecenoyl-ACP + 1-tetradec-7-enoyl-sn-glycerol 3-phosphate <-> ACP + 1,2-ditetradec-7-enoyl-sn-glycerol 3-phosphate | cytosol | 2.3.1.51 | - | -
rxn08089: 1-octadec-7-enoyl-sn-glycerol 3-phosphate O-acyltransferase (n-C18:1) | Octadecenoyl-ACP + 1-octadec-11-enoyl-sn-glycerol 3-phosphate <-> ACP + 1,2-dioctadec-11-enoyl-sn-glycerol 3-phosphate | cytosol | 2.3.1.51 | - | -
rxn08548: glycerol-3-phosphate acyltransferase (C14:1) | Glycerol-3-phosphate + Tetradecenoyl-ACP <-> ACP + 1-tetradec-7-enoyl-sn-glycerol 3-phosphate | cytosol | 2.3.1.15 | - | -
rxn08552: glycerol-3-phosphate acyltransferase (C18:1) | Glycerol-3-phosphate + Octadecenoyl-ACP <-> ACP + 1-octadec-11-enoyl-sn-glycerol 3-phosphate | cytosol | 2.3.1.15 | - | -
rxn08802: Lysophospholipase L1 (2-acylglycerophosphotidate, n-C18:1) (periplasm) | H2O + 1-octadec-11-enoyl-sn-glycerol 3-phosphate -> H+ + Glycerol-3-phosphate + octadecenoate | cytosol | 3.1.1.5 | - | -
rxn08546: glycerol-3-phosphate acyltransferase (C12:0) | Glycerol-3-phosphate + Dodecanoyl-ACP -> ACP + 1-dodecanoyl-sn-glycerol 3-phosphate | cytosol | 2.3.1.15 | - | -
rxn08083: 1-tetradecanoyl-sn-glycerol 3-phosphate O-acyltransferase (n-C12:0) | Dodecanoyl-ACP + 1-dodecanoyl-sn-glycerol 3-phosphate -> ACP + 1,2-didodecanoyl-sn-glycerol 3-phosphate | cytosol | 2.3.1.51 | - | -
rxn08796: Lysophospholipase L1 (2-acylglycerophosphotidate, n-C12:0) (periplasm) | H2O + 1-dodecanoyl-sn-glycerol 3-phosphate -> H+ + Glycerol-3-phosphate + ddca | cytosol | 3.1.1.5 | - | -
rxn08547: glycerol-3-phosphate acyltransferase (C14:0) | Glycerol-3-phosphate + Myristoyl-ACP -> ACP + 1-tetradecanoyl-sn-glycerol 3-phosphate | cytosol | 2.3.1.15 | - | -
rxn08797: Lysophospholipase L1 (2-acylglycerophosphotidate, n-C14:0) (periplasm) | H2O + 1-tetradecanoyl-sn-glycerol 3-phosphate -> H+ + Glycerol-3-phosphate + Myristic acid | cytosol | 3.1.1.5 | - | -
rxn08549: glycerol-3-phosphate acyltransferase (C16:0) | Glycerol-3-phosphate + Palmitoyl-ACP -> ACP + 1-hexadecanoyl-sn-glycerol 3-phosphate | cytosol | 2.3.1.15 | - | -
rxn08086: 1-hexadecanoyl-sn-glycerol 3-phosphate O-acyltransferase (n-C16:0) | Palmitoyl-ACP + 1-hexadecanoyl-sn-glycerol 3-phosphate -> ACP + 1,2-dihexadecanoyl-sn-glycerol 3-phosphate | cytosol | 2.3.1.51 | - | -
rxn08799: Lysophospholipase L1 (2-acylglycerophosphotidate, n-C16:0) (periplasm) | H2O + 1-hexadecanoyl-sn-glycerol 3-phosphate -> H+ + Glycerol-3-phosphate + Palmitate | cytosol | 3.1.1.5 | - | -
rxn08550: glycerol-3-phosphate acyltransferase (C16:1) | Glycerol-3-phosphate + Hexadecenoyl-ACP -> ACP + 1-hexadec-9-enoyl-sn-glycerol 3-phosphate | cytosol | 2.3.1.15 | - | -
rxn08087: 1-hexadec-7-enoyl-sn-glycerol 3-phosphate O-acyltransferase (n-C16:1) | Hexadecenoyl-ACP + 1-hexadec-9-enoyl-sn-glycerol 3-phosphate -> ACP + 1,2-dihexadec-9-enoyl-sn-glycerol 3-phosphate | cytosol | 2.3.1.51 | - | -
rxn08800: Lysophospholipase L1 (2-acylglycerophosphotidate, n-C16:1) (periplasm) | H2O + 1-hexadec-9-enoyl-sn-glycerol 3-phosphate -> H+ + Glycerol-3-phosphate + hexadecenoate | cytosol | 3.1.1.5 | - | -
rxn08551: glycerol-3-phosphate acyltransferase (C18:0) | Glycerol-3-phosphate + Octadecanoyl-ACP -> ACP + 1-octadecanoyl-sn-glycerol 3-phosphate | cytosol | 2.3.1.15 | - | -
rxn08088: 1-octadecanoyl-sn-glycerol 3-phosphate O-acyltransferase (n-C18:0) | Octadecanoyl-ACP + 1-octadecanoyl-sn-glycerol 3-phosphate -> ACP + 1,2-dioctadecanoyl-sn-glycerol 3-phosphate | cytosol | 2.3.1.51 | - | -
rxn08801: Lysophospholipase L1 (2-acylglycerophosphotidate, n-C18:0) (periplasm) | H2O + 1-octadecanoyl-sn-glycerol 3-phosphate -> H+ + Glycerol-3-phosphate + ocdca | cytosol | 3.1.1.5 | - | -
rxn10202: palmitoyl-glycerol-3-phosphate O-acyltransferase | Glycerol-3-phosphate + Palmitoyl-CoA -> CoA + 1-hexadecanoyl-sn-glycerol 3-phosphate | cytosol | 2.3.1.15 | - | -
rxn10211: palmitoyl-1-acylglycerol-3-phosphate O-acyltransferase | Palmitoyl-CoA + 1-hexadecanoyl-sn-glycerol 3-phosphate -> CoA + 1,2-dihexadecanoyl-sn-glycerol 3-phosphate | cytosol | 2.3.1.51 | - | -
rxn10205: isoheptadecanoyl-glycerol-3-phosphate O-acyltransferase | Glycerol-3-phosphate + fa11coa -> CoA + 1-isoheptadecanoyl-sn-glycerol 3-phosphate | cytosol | 2.3.1.15 | - | -
rxn10214: isoheptadecanoyl-1-acylglycerol-3-phosphate O-acyltransferase | fa11coa + 1-isoheptadecanoyl-sn-glycerol 3-phosphate -> CoA + 1,2-diisoheptadecanoyl-sn-glycerol 3-phosphate | cytosol | 2.3.1.51 | - | -
rxn10206: anteisoheptadecanoyl-glycerol-3-phosphate O-acyltransferase | Glycerol-3-phosphate + fa12coa -> CoA + 1-anteisoheptadecanoyl-sn-glycerol 3-phosphate | cytosol | 2.3.1.15 | - | -
rxn10215: anteisoheptadecanoyl-1-acylglycerol-3-phosphate O-acyltransferase | fa12coa + 1-anteisoheptadecanoyl-sn-glycerol 3-phosphate -> CoA + 1,2-dianteisoheptadecanoyl-sn-glycerol 3-phosphate | cytosol | 2.3.1.51 | - | -
rxn10207: isotetradecanoyl-glycerol-3-phosphate O-acyltransferase | Glycerol-3-phosphate + fa1coa -> CoA + 1-isotetradecanoyl-sn-glycerol 3-phosphate | cytosol | 2.3.1.15 | - | -
rxn10216: isotetradecanoyl-1-acylglycerol-3-phosphate O-acyltransferase | fa1coa + 1-isotetradecanoyl-sn-glycerol 3-phosphate -> CoA + 1,2-diisotetradecanoyl-sn-glycerol 3-phosphate | cytosol | 2.3.1.51 | - | -
rxn10208: isopentadecanoyl-glycerol-3-phosphate O-acyltransferase | Glycerol-3-phosphate + fa3coa -> CoA + 1-isopentadecanoyl-sn-glycerol 3-phosphate | cytosol | 2.3.1.15 | - | -
rxn10217: isopentadecanoyl-1-acylglycerol-3-phosphate O-acyltransferase | fa3coa + 1-isopentadecanoyl-sn-glycerol 3-phosphate -> CoA + 1,2-diisopentadecanoyl-sn-glycerol 3-phosphate | cytosol | 2.3.1.51 | - | -
rxn10209: anteisopentadecanoyl-glycerol-3-phosphate O-acyltransferase | Glycerol-3-phosphate + fa4coa -> CoA + 1-anteisopentadecanoyl-sn-glycerol 3-phosphate | cytosol | 2.3.1.15 | - | -
rxn10218: anteisopentadecanoyl-1-acylglycerol-3-phosphate O-acyltransferase | fa4coa + 1-anteisopentadecanoyl-sn-glycerol 3-phosphate -> CoA + 1,2-dianteisopentadecanoyl-sn-glycerol 3-phosphate | cytosol | 2.3.1.51 | - | -
rxn10210: isohexadecanoyl-glycerol-3-phosphate O-acyltransferase | Glycerol-3-phosphate + fa6coa -> CoA + 1-isohexadecanoyl-sn-glycerol 3-phosphate | cytosol | 2.3.1.15 | - | -
rxn10219: isohexadecanoyl-1-acylglycerol-3-phosphate O-acyltransferase | fa6coa + 1-isohexadecanoyl-sn-glycerol 3-phosphate -> CoA + 1,2-diisohexadecanoyl-sn-glycerol 3-phosphate | cytosol | 2.3.1.51 | - | -
rxn10213: stearoyl-1-acylglycerol-3-phosphate O-acyltransferase | strcoa + 1-octadecanoyl-sn-glycerol 3-phosphate -> CoA + 1,2-dioctadecanoyl-sn-glycerol 3-phosphate | cytosol | 2.3.1.51 | - | -
rxn10212: myristoyl-1-acylglycerol-3-phosphate O-acyltransferase | Myristoyl-CoA + 1-tetradecanoyl-sn-glycerol 3-phosphate -> CoA + 1,2-ditetradecanoyl-sn-glycerol 3-phosphate | cytosol | 2.3.1.51 | - | -
rxn08798: Lysophospholipase L1 (2-acylglycerophosphotidate, n-C14:1) (periplasm) | H2O + 1-tetradec-7-enoyl-sn-glycerol 3-phosphate -> H+ + Glycerol-3-phosphate + tetradecenoate | cytosol | 3.1.1.5 | - | -
rxn05778 | NADH + NH3 + 2-Oxo acid -> H2O + NAD + alpha-Amino acid | cytosol | 1.4.1.1, 1.4.1.2, 1.4.1.3, 1.4.1.4, 1.4.1.5, 1.4.1.7, 1.4.1.8, 1.4.1.9, 1.4.1.10, 1.4.1.12, 1.4.1.15, 1.4.1.19, 1.4.1.20 | - | -
rxn05779 | NADPH + NH3 + 2-Oxo acid -> H2O + NADP + alpha-Amino acid | cytosol | 1.4.1.1, 1.4.1.2, 1.4.1.3, 1.4.1.4, 1.4.1.5, 1.4.1.7, 1.4.1.8, 1.4.1.9, 1.4.1.10, 1.4.1.12, 1.4.1.15, 1.4.1.19, 1.4.1.20 | - | -
rxn05854: Acyl phosphate phosphohydrolase | H2O + Acyl phosphate -> Phosphate + Carboxylic acid + 2 H+ | cytosol | 3.6.1.7 | - | -
rxn05856: 3-Acylpyruvate acylhydrolase | H2O + 3-Acylpyruvate -> Pyruvate + Carboxylic acid + H+ | cytosol | 3.7.1.5 | - | -
rxn05872: Secondary_alcohol:NAD+ oxidoreductase | NADH + H+ + Ketone -> NAD + Secondary alcohol | cytosol | 1.1.1.1 | - | -
rxn05934: L-Histidinal:NAD+ oxidoreductase | 2 NADH + H+ + L-Histidine -> H2O + 2 NAD + L-Histidinal | cytosol | 1.1.1.23 | - | -
rxn05962: 2-Lysophosphatidylcholine acylhydrolase | 2 H2O + Lecithin -> 2 Carboxylic acid + 2 H+ + Glycerophosphocholine | cytosol | 3.1.1.5 | - | -
rxn05990: triacylglycerol acylhydrolase | H2O + Triglyceride -> Carboxylic acid + H+ + 1,2-Diacyl-sn-glycerol | cytosol | 3.1.1.3, 3.1.1.34, 3.1.1.79 | - | -
rxn06218: 1,2-Diacyl-sn-glycerol acylhydrolase | H2O + 1,2-Diacyl-sn-glycerol -> Carboxylic acid + H+ + 2-Glyceride | cytosol | 3.1.1.3 | - | -
rxn05994: acyl-[acyl-carrier-protein]:NAD+ oxidoreductase | NADH + H+ + trans-2,3-Dehydroacyl-[acyl-carrier protein] -> NAD + Acyl-[acyl-carrier protein] | cytosol | 1.3.1.9 | - | -
rxn06108: NADH:ubiquinone oxidoreductase | NADH + H+ + Q -> NAD + QH2 | cytosol | 1.6.5.3 | - | -
rxn06194: Protein glutamine amidohydrolase | H2O + Protein glutamine -> NH3 + Protein glutamate | cytosol | 3.5.1.44 | - | -
rxn06285 | S-Adenosyl-L-methionine + DNA adenine -> S-Adenosyl-homocysteine + H+ + DNA 6-methylaminopurine | cytosol | 2.1.1.72 | - | -
rxn06298: tRNA-uridine uracilmutase | tRNA uridine -> tRNA pseudouridine | cytosol | 5.4.99.12 | - | -
rxn06328: alpha-L-fucoside fucohydrolase | H2O + alpha-L-Fucoside -> Alcohol + L-Fucose | cytosol | 3.2.1.51 | - | -
rxn06347: (3R)-3-Hydroxyacyl-CoA hydro-lyase | (R)-3-Hydroxyacyl-CoA <-> H2O + cis-2,3-Dehydroacyl-CoA | cytosol | 4.2.1.17 | - | -
rxn06394 | H2O + GM3 -> Neu5Ac + LacCer | cytosol | 3.2.1.18 | - | -
rxn06485: tRNA-guanine:queuine tRNA-ribosyltransferase | Base Q + tRNA guanine -> H+ + Guanine + tRNA queuine | cytosol | 2.4.2.29 | - | -
rxn06584: S-(2-Hydroxyacyl)glutathione hydrolase | H2O + S-(2-Hydroxyacyl)glutathione -> GSH + 2-Hydroxy carboxylate | cytosol | 3.1.2.6 | - | -
rxn06624: Aminoacyl-tRNA aminoacylhydrolase | H2O + N-Substituted aminoacyl-tRNA -> H+ + tRNA + N-Substituted amino acid | cytosol | 3.1.1.29 | - | -
rxn06701: Digalactosyl-diacylglycerol galactohydrolase | H2O + DGDG -> Galactose + MGDG | cytosol | 3.2.1.22 | - | -
rxn06709: UDP-N-acetyl-D-glucosamine:N-acetyl-D-glucosaminyl diphosphodolichol | UDP-N-acetylglucosamine + N-Acetyl-D-glucosaminyldiphosphodolichol <-> UDP + Chitobiosyldiphosphodolichol | cytosol | 2.4.1.141 | - | -
rxn06726: Biotin:apo-[acetyl-CoA:carbondioxide ligase (ADP-forming)] ligase | ATP + H+ + BIOT + Apo-[acetyl-CoA carboxylase] -> PPi + AMP + Holo-[acetyl-CoA carboxylase] | cytosol | 6.3.4.15 | - | -
rxn06752 | H2O + GM2 -> Neu5Ac + GA2 | cytosol | 3.2.1.18 | - | -
rxn02495: beta-D-Galactosyl-1,4-beta-D-glucosylceramide | H2O + GA2 -> N-Acetyl-D-chondrosamine + LacCer | cytosol | 3.2.1.52 | - | -
rxn06760 | H2O + GD1a -> Neu5Ac + GM1 | cytosol | 3.2.1.18 | - | -
rxn06768: Formate acetyltransferase-glycine | S-Adenosyl-L-methionine + Dihydroflavodoxin + [Formate C-acetyltransferase]-glycine <-> L-Methionine + 5'-Deoxyadenosine + Flavodoxin semiquinone + [Formate C-acetyltransferase]-glycin-2-yl radical | cytosol | 1.97.1.4 | - | -
rxn06823: Cyanoglycoside glucohydrolase | H2O + Cyanoglycoside -> D-Glucose + Cyanohydrin | cytosol | 3.2.1.21 | - | -
rxn06889 | cis-3-Chloro-2-propene-1-ol -> 2 H+ + cis-3-Chloroallyl aldehyde | cytosol | 1.1.1.1 | - | -
rxn06947: Formyl-L-methionyl peptide amidohydrolase | H2O + Formyl-L-methionyl peptide <-> Formate + H+ + Methionyl peptide | cytosol | 3.5.1.88 | - | -
rxn06958: rubredoxin:superoxide oxidoreductase | 2 H+ + O2- + Reduced rubredoxin <-> H2O2 + Oxidized rubredoxin | cytosol | 1.15.1.2 | - | -
rxn06968: N-carbamoyl-L-amino acid amidohydrolase | H2O + H+ + N-Carbamoyl-L-amino acid <-> CO2 + NH3 + L-Amino acid | cytosol | 3.5.1.87 | - | -
rxn07056 | H2O + Amide -> NH3 + Carboxylic acid | cytosol | 3.5.1.1, 3.5.1.2, 3.5.1.3, 3.5.1.4, 3.5.1.5, 3.5.1.6, 3.5.1.12, 3.5.1.19, 3.5.1.20, 3.5.1.29, 3.5.1.30, 3.5.1.35, 3.5.1.38, 3.5.1.42, 3.5.1.43, 3.5.1.44 | - | -
rxn07059 | NH3 + Amide -> H2O + H+ + Amidines | cytosol | 3.5.3.5, 3.5.3.6, 3.5.3.9, 3.5.3.12, 3.5.3.13 | - | -
rxn07251: NADH:quinone oxidoreductase | NADH + H+ + Chinone -> NAD + Quinol | cytosol | 1.6.5.2 | - | -
rxn07581: protein N6-(octanoyl)lysine:sulfur sulfurtransferase | 2 S-Adenosyl-L-methionine + 2 H2S + Protein N6-(octanoyl)lysine -> 2 L-Methionine + 2 5'-Deoxyadenosine + Protein N6-(lipoyl)lysine | cytosol | 2.8.1.8 | - | -
rxn07846 | 2 GTP <-> 2 PPi + cdiGMP | cytosol | 4.6.1.- | - | -
rxn14146: cyclic bis(3->5')diguanylate 3-guanylylhydrolase | H2O + cdiGMP <-> 5'-Phosphoguanylyl(3'->5')guanosine | cytosol | 3.1.4.52 | - | -
rxn07987: 3-oxoacyl-[acyl-carrier-protein] reductase (n-C12:1) | NADPH + H+ + 3-oxo-cis-dodec-5-enoyl-[acyl-carrier protein] -> NADP + (R)-3-hydroxy-cis-dodec-5-enoyl-[acyl-carrier protein] | cytosol | 1.1.1.100 | - | -
rxn07989: 3-oxoacyl-[acyl-carrier-protein] reductase (n-C14:1) | NADPH + H+ + 3-oxo-cis-myristol-7-eoyl-[acyl-carrier protein] -> NADP + (R)-3-hydroxy-cis-myristol-7-eoyl-[acyl-carrier protein] | cytosol | 1.1.1.100 | - | -
rxn07991: 3-oxoacyl-[acyl-carrier-protein] reductase (n-C16:1) | NADPH + H+ + 3-oxo-cis-palm-9-eoyl-[acyl-carrier protein] -> NADP + (R)-3-hydroxy-cis-palm-9-eoyl-[acyl-carrier protein] | cytosol | 1.1.1.100 | - | -
rxn07992: 3-oxoacyl-[acyl-carrier-protein] reductase (n-C18:0) | NADPH + H+ + 3-Oxooctadecanoyl-[acyl-carrier protein] -> NADP + R-3-Hydroxyoctadecanoyl-acyl-carrierprotein- | cytosol | 1.1.1.100 | - | -
rxn07993: 3-oxoacyl-[acyl-carrier-protein] reductase (n-C18:1) | NADPH + H+ + 3-oxo-cis-vacc-11-enoyl-[acyl-carrier protein] -> NADP + (R)-3-hydroxy-cis-vacc-11-enoyl-[acyl-carrier protein] | cytosol | 1.1.1.100 | - | -
rxn07994: 3-oxoacyl-[acyl-carrier-protein] reductase (n-C4:0) | NADPH + H+ + Acetoacetyl-ACP -> NADP + (R)-3-Hydroxyacyl-[acyl-carrier protein] | cytosol | 1.1.1.100 | - | -
rxn08294: diacylglycerol kinase (n-C12:0) | ATP + 1,2-Diacyl-sn-glycerol didodecanoyl -> ADP + 1,2-didodecanoyl-sn-glycerol 3-phosphate | cytosol | 2.7.1.107 | - | -
rxn08295: diacylglycerol kinase (n-C14:0) | ATP + 1,2-Diacyl-sn-glycerol ditetradecanoyl -> ADP + 1,2-ditetradecanoyl-sn-glycerol 3-phosphate | cytosol | 2.7.1.107 | - | -
rxn08296: diacylglycerol kinase (n-C14:1) | ATP + 1,2-Diacyl-sn-glycerol ditetradec-7-enoyl -> ADP + 1,2-ditetradec-7-enoyl-sn-glycerol 3-phosphate | cytosol | 2.7.1.107 | - | -
rxn08297: diacylglycerol kinase (n-C16:0) | ATP + 1,2-Diacyl-sn-glycerol dihexadecanoyl -> ADP + 1,2-dihexadecanoyl-sn-glycerol 3-phosphate | cytosol | 2.7.1.107 | - | -
rxn08298: diacylglycerol kinase (n-C16:1) | ATP + 1,2-Diacyl-sn-glycerol dihexadec-9-enoyl -> ADP + 1,2-dihexadec-9-enoyl-sn-glycerol 3-phosphate | cytosol | 2.7.1.107 | - | -
rxn08299: diacylglycerol kinase (n-C18:0) | ATP + 1,2-Diacyl-sn-glycerol dioctadecanoyl -> ADP + 1,2-dioctadecanoyl-sn-glycerol 3-phosphate | cytosol | 2.7.1.107 | - | -
rxn08300: diacylglycerol kinase (n-C18:1) | ATP + 1,2-Diacyl-sn-glycerol dioctadec-11-enoyl -> ADP + 1,2-dioctadec-11-enoyl-sn-glycerol 3-phosphate | cytosol | 2.7.1.107 | - | -
rxn08386: enoyl-[acyl-carrier-protein] reductase (NADH) (n-C12:1) | NADH + H+ + trans-3-cis-5-dodecenoyl-[acyl-carrier protein] -> NAD + cis-dodec-5-enoyl-[acyl-carrier protein] | cytosol | 1.3.1.9 | - | -
rxn08390: enoyl-[acyl-carrier-protein] reductase (NADH) (n-C14:1) | NADH + H+ + trans-3-cis-7-myristoleoyl-[acyl-carrier protein] -> NAD + Tetradecenoyl-ACP | cytosol | 1.3.1.9 | - | -
rxn08394: enoyl-[acyl-carrier-protein] reductase (NADH) (n-C16:1) | NADH + H+ + trans-3-cis-9-palmitoleoyl-[acyl-carrier protein] -> NAD + Hexadecenoyl-ACP | cytosol | 1.3.1.9 | - | -
rxn08396: enoyl-[acyl-carrier-protein] reductase (NADH) (n-C18:0) | NADH + H+ + trans-octadec-2-enoyl-[acyl-carrier protein] -> NAD + Octadecanoyl-ACP | cytosol | 1.3.1.9 | - | -
rxn08398: enoyl-[acyl-carrier-protein] reductase (NADH) (n-C18:1) | NADH + H+ + trans-3-cis-11-vacceoyl-[acyl-carrier protein] -> NAD + Octadecenoyl-ACP | cytosol | 1.3.1.9 | - | -
rxn08413: 3-hydroxyacyl-CoA dehydratase (3-hydroxyoctadecanoyl-CoA) | H2O + (2E)-Octadecenoyl-CoA -> (S)-3-Hydroxyoctadecanoyl-CoA | cytosol | 4.2.1.17 | - | -
rxn08582: aldose-1-epimerase | beta D-Galactose <-> Galactose | cytosol | 5.1.3.3 | - | -
rxn08803: Lysophospholipase L1 (2-acylglycerophosphoethanolamine, n-C12:0) (periplasm) | H2O + 1-Acyl-sn-glycero-3-phosphoethanolamine dodecanoyl -> H+ + Glycerophosphoethanolamine + ddca | cytosol | 3.1.1.5 | - | -
rxn08804: Lysophospholipase L1 (2-acylglycerophosphoethanolamine, n-C14:0) (periplasm) | H2O + 1-Acyl-sn-glycero-3-phosphoethanolamine tetradecanoyl -> H+ + Glycerophosphoethanolamine + Myristic acid | cytosol | 3.1.1.5 | - | -
rxn08805: Lysophospholipase L1 (2-acylglycerophosphoethanolamine, n-C14:1) (periplasm) | H2O + 1-Acyl-sn-glycero-3-phosphoethanolamine tetradec-7-enoyl -> H+ + Glycerophosphoethanolamine + tetradecenoate | cytosol | 3.1.1.5 | - | -
rxn08806: Lysophospholipase L1 (2-acylglycerophosphoethanolamine, n-C16:0) (periplasm) | H2O + 1-Acyl-sn-glycero-3-phosphoethanolamine hexadecanoyl -> H+ + Palmitate + Glycerophosphoethanolamine | cytosol | 3.1.1.5 | - | -
rxn08807: Lysophospholipase L1 (2-acylglycerophosphoethanolamine, n-C16:1) (periplasm) | H2O + 1-Acyl-sn-glycero-3-phosphoethanolamine hexadec-9-enoyl -> H+ + Glycerophosphoethanolamine + hexadecenoate | cytosol | 3.1.1.5 | - | -
rxn08808: Lysophospholipase L1 (2-acylglycerophosphoethanolamine, n-C18:0) (periplasm) | H2O + H+ + L-2-Lysophosphatidylethanolamine -> Glycerophosphoethanolamine + ocdca | cytosol | 3.1.1.5 | - | -
rxn08809: Lysophospholipase L1 (2-acylglycerophosphoethanolamine, n-C18:1) (periplasm) | H2O + L-2-Lysophosphatidylethanolamine -> H+ + Glycerophosphoethanolamine + octadecenoate | cytosol | 3.1.1.5 | - | -
rxn08810: Lysophospholipase L1 (2-acylglycerophosphoglycerol, n-C12:0) (periplasm) | H2O + 1-Acyl-sn-glycero-3-phosphoglycerol dodecanoyl -> H+ + ddca + Glycerophosphoglycerol | cytosol | 3.1.1.5 | - | -
rxn08811: Lysophospholipase L1 (2-acylglycerophosphoglycerol, n-C14:0) (periplasm) | H2O + 1-Acyl-sn-glycero-3-phosphoglycerol tetradecanoyl -> H+ + Glycerophosphoglycerol + Myristic acid | cytosol | 3.1.1.5 | - | -
rxn08812: Lysophospholipase L1 (2-acylglycerophosphoglycerol, n-C14:1) (periplasm) | H2O + 1-Acyl-sn-glycero-3-phosphoglycerol tetradec-7-enoyl -> H+ + Glycerophosphoglycerol + tetradecenoate | cytosol | 3.1.1.5 | - | -
rxn08813: Lysophospholipase L1 (2-acylglycerophosphoglycerol, n-C16:0) (periplasm) | H2O + 1-Acyl-sn-glycero-3-phosphoglycerol hexadecanoyl -> H+ + Palmitate + Glycerophosphoglycerol | cytosol | 3.1.1.5 | - | -
rxn08814: Lysophospholipase L1 (2-acylglycerophosphoglycerol, n-C16:1) (periplasm) | H2O + 1-Acyl-sn-glycero-3-phosphoglycerol hexadec-9-enoyl -> H+ + Glycerophosphoglycerol + hexadecenoate | cytosol | 3.1.1.5 | - | -
rxn08815: Lysophospholipase L1 (2-acylglycerophosphoglycerol, n-C18:0) (periplasm) | H2O + 1-Acyl-sn-glycero-3-phosphoglycerol octadecanoyl -> H+ + ocdca + Glycerophosphoglycerol | cytosol | 3.1.1.5 | - | -
rxn08816: Lysophospholipase L1 (2-acylglycerophosphoglycerol, n-C18:1) (periplasm) | H2O + 1-Acyl-sn-glycero-3-phosphoglycerol octadec-11-enoyl -> H+ + Glycerophosphoglycerol + octadecenoate | cytosol | 3.1.1.5 | - | -
rxn08817: Lysophospholipase L2 (2-acylglycerophosphotidate, n-C12:0) | H2O + 2-dodecanoyl-sn-glycerol 3-phosphate -> H+ + Glycerol-3-phosphate + ddca | cytosol | 3.1.1.5 | - | -
rxn08818: Lysophospholipase L2 (2-acylglycerophosphotidate, n-C14:0) | H2O + 2-tetradecanoyl-sn-glycerol 3-phosphate -> H+ + Glycerol-3-phosphate + Myristic acid | cytosol | 3.1.1.5 | - | -
rxn08819: Lysophospholipase L2 (2-acylglycerophosphotidate, n-C14:1) | H2O + 2-tetradec-7-enoyl-sn-glycerol 3-phosphate -> H+ + Glycerol-3-phosphate + tetradecenoate | cytosol | 3.1.1.5 | - | -
rxn08820: Lysophospholipase L2 (2-acylglycerophosphotidate, n-C16:0) | H2O + 2-hexadecanoyl-sn-glycerol 3-phosphate -> H+ + Glycerol-3-phosphate + Palmitate | cytosol | 3.1.1.5 | - | -
rxn08821: Lysophospholipase L2 (2-acylglycerophosphotidate, n-C16:1) | H2O + 2-hexadec-9-enoyl-sn-glycerol 3-phosphate -> H+ + Glycerol-3-phosphate + hexadecenoate | cytosol | 3.1.1.5 | - | -
rxn08822: Lysophospholipase L2 (2-acylglycerophosphotidate, n-C18:0) | H2O + 2-octadecanoyl-sn-glycerol 3-phosphate -> H+ + Glycerol-3-phosphate + ocdca | cytosol | 3.1.1.5 | - | -
rxn08823: Lysophospholipase L2 (2-acylglycerophosphotidate, n-C18:1) | H2O + 2-octadec-11-enoyl-sn-glycerol 3-phosphate -> H+ + Glycerol-3-phosphate + octadecenoate | cytosol | 3.1.1.5 | - | -
rxn08838: Lysophospholipase L2 (2-acylglycerophosphoethanolamine, n-C12:0) | H2O + 2-Acyl-sn-glycero-3-phosphoethanolamine dodecanoyl -> H+ + Glycerophosphoethanolamine + ddca | cytosol | 3.1.1.5 | - | -
rxn08839: Lysophospholipase L2 (2-acylglycerophosphoethanolamine, n-C14:0) | H2O + 2-Acyl-sn-glycero-3-phosphoethanolamine tetradecanoyl -> H+ + Glycerophosphoethanolamine + Myristic acid | cytosol | 3.1.1.5 | - | -
rxn08840: Lysophospholipase L2 (2-acylglycerophosphoethanolamine, n-C14:1) | H2O + 2-Acyl-sn-glycero-3-phosphoethanolamine tetradec-7-enoyl -> H+ + Glycerophosphoethanolamine + tetradecenoate | cytosol | 3.1.1.5 | - | -
rxn08841: Lysophospholipase L2 (2-acylglycerophosphoethanolamine, n-C16:0) | H2O + 2-Acyl-sn-glycero-3-phosphoethanolamine (n-C16:0) -> H+ + Palmitate + Glycerophosphoethanolamine | cytosol | 3.1.1.5 | - | -
rxn08842: Lysophospholipase L2 (2-acylglycerophosphoethanolamine, n-C16:1) | H2O + 2-Acyl-sn-glycero-3-phosphoethanolamine hexadec-9-enoyl -> H+ + Glycerophosphoethanolamine + hexadecenoate | cytosol | 3.1.1.5 | - | -
rxn08843: Lysophospholipase L2 (2-acylglycerophosphoethanolamine, n-C18:0) | H2O + 2-Acyl-sn-glycero-3-phosphoethanolamine (n-C18:0) -> H+ + Glycerophosphoethanolamine + ocdca | cytosol | 3.1.1.5 | - | -
rxn08844: Lysophospholipase L2 (2-acylglycerophosphoethanolamine, n-C18:1) | H2O + 2-Acyl-sn-glycero-3-phosphoethanolamine octadec-11-enoyl -> H+ + Glycerophosphoethanolamine + octadecenoate | cytosol | 3.1.1.5 | - | -
rxn08845: Lysophospholipase L2 (2-acylglycerophosphoglycerol, n-C12:0) | H2O + 2-Acyl-sn-glycero-3-phosphoglycerol dodecanoyl -> H+ + ddca + Glycerophosphoglycerol | cytosol | 3.1.1.5 | - | -
rxn08846: Lysophospholipase L2 (2-acylglycerophosphoglycerol, n-C14:0) | H2O + 2-Acyl-sn-glycero-3-phosphoglycerol tetradecanoyl -> H+ + Glycerophosphoglycerol + Myristic acid | cytosol | 3.1.1.5 | - | -
rxn08847: Lysophospholipase L2 (2-acylglycerophosphoglycerol, n-C14:1) | H2O + 2-Acyl-sn-glycero-3-phosphoglycerol tetradec-7-enoyl -> H+ + Glycerophosphoglycerol + tetradecenoate | cytosol | 3.1.1.5 | - | -
rxn08848: Lysophospholipase L2 (2-acylglycerophosphoglycerol, n-C16:0) | H2O + 2-Acyl-sn-glycero-3-phosphoglycerol hexadecanoyl -> H+ + Palmitate + Glycerophosphoglycerol | cytosol | 3.1.1.5 | - | -
rxn08849: Lysophospholipase L2 (2-acylglycerophosphoglycerol, n-C16:1) | H2O + 2-Acyl-sn-glycero-3-phosphoglycerol hexadec-9-enoyl -> H+ + Glycerophosphoglycerol + hexadecenoate | cytosol | 3.1.1.5 | - | -
rxn08850: Lysophospholipase L2 (2-acylglycerophosphoglycerol, n-C18:0) | H2O + 2-Acyl-sn-glycero-3-phosphoglycerol octadecanoyl -> H+ + ocdca + Glycerophosphoglycerol | cytosol | 3.1.1.5 | - | -
rxn08851: Lysophospholipase L2 (2-acylglycerophosphoglycerol, n-C18:1) | H2O + 2-Acyl-sn-glycero-3-phosphoglycerol octadec-11-enoyl -> H+ + Glycerophosphoglycerol + octadecenoate | cytosol | 3.1.1.5 | - | -
rxn08857: Lysyl-tRNA synthetase | ATP + L-Lysine + H+ + tRNA(Lys) -> PPi + AMP + L-Lysine-tRNA (Lys) | cytosol | 6.1.1.6 | - | -
rxn08926: murein L,D-carboxypeptidase (murein5px4p) (periplasm) | H2O + two disacharide linked murein units, pentapeptide crosslinked tetrapeptide (A2pm->D-ala) (middle of chain) <-> Ala-Ala + two disacharide linked murein units, tripeptide crosslinked tetrapeptide (A2pm->D-ala) (middle of chain) | cytosol | 3.4.17.13 | - | -
rxn08928: murein L,D-carboxypeptidase (murein5p5p) (periplasm) | H2O + two linked disacharide pentapeptide murein units (uncrosslinked, middle of chain) <-> Ala-Ala + two linked disacharide pentapeptide and tripeptide murein units (uncrosslinked, middle of chain) | cytosol | 3.4.17.13 | - | -
rxn08930: murein L,D-carboxypeptidase (murein5px3p) (periplasm) | H2O + two disacharide linked murein units, pentapeptide corsslinked tripeptide (A2pm->A2pm) (middle of chain) <-> Ala-Ala + two disacharide linked murein units, tripeptide crosslinked tripeptide (A2pm->A2pm) (middle of chain) | cytosol | 3.4.17.13 | - | -
rxn09010: 5'-nucleotidase (dIMP) | H2O + dIMP -> Phosphate + H+ + Deoxyinosine | cytosol | 3.1.3.5 | - | -
rxn09011: nucleoside-triphosphatase (dITP) | H2O + dITP -> Phosphate + H+ + dIDP | cytosol | 3.6.1.15 | - | -
rxn09012: nucleoside-triphosphatase (XTP) | H2O + XTP -> Phosphate + H+ + XDP | cytosol | 3.6.1.15 | - | -
rxn09016: Nucleoside triphosphate tripolyhydrolase | H2O + GTP -> H+ + Guanosine + Triphosphate | cytosol | 3.1.5.1 | - | -
rxn09176: polyphosphate kinase | ATP + Phosphate + H+ <-> ADP + PPi | cytosol | 2.7.4.1 | - | -
rxn09341: UDP-N-acetyl-D-glucosamine pyrophosphohydrolase (periplasm) | H2O + UDP-N-acetylglucosamine -> UMP + N-Acetyl-D-glucosamine1-phosphate | cytosol | 3.6.1.45 | - | -
rxn09348: UDPgalactose pyrophosphohydrolase | H2O + UDP-galactose -> UMP + D-Galactose 1-phosphate | cytosol | 3.6.1.45 | - | -
rxn09355: UDP-D-glucuronate pyrophosphohydrolase (periplasm) | H2O + UDPglucuronate -> UMP + D-Glucuronate 1-phosphate | cytosol | 3.6.1.45 | - | -
rxn09399: 1,4-alpha-glucan branching enzyme | Amylose <-> Glycogen | cytosol | 2.4.1.18 | - | -
rxn05740: cpd00155 phosphorylase | Phosphate + H+ + Glycogen <-> Glucose-1-phosphate + glycogen(n-1) | cytosol | 2.4.1.1 | - | -
rxn10363: glycogen phosphorylase | Phosphate + H+ + branching glycogen <-> Glucose-1-phosphate + glycogen(n-1)branch | cytosol | 2.4.1.1 | - | -
rxn08615: glycogen synthase (ADPGlc) | ADPglucose + glycogen(n-1) <-> ADP + Glycogen | cytosol | 2.4.1.21 | - | -
rxn08605: 1,4-alpha-glucan branching enzyme (glycogen -> bglycogen) | Glycogen <-> branching glycogen | cytosol | 2.4.1.18 | - | -
rxn09398: glycogen synthase (UDPGlc) | UDP-glucose + glycogen(n-1) <-> UDP + Glycogen | cytosol | 2.4.1.11 | - | -
rxn09412: glutamate-5-semialdehyde dehydrogenase | NADH + L-Glutamyl 5-phosphate <-> NAD + Phosphate + L-Glutamate5-semialdehyde | cytosol | 1.2.1.41 | - | -
rxn09473: 3-hydroxyacyl-CoA dehydratase (3-hydroxyhexacosyl-CoA), peroxisomal | H2O + trans-Hexacos-2-enoyl-CoA <-> (S)-3-Hydroxyhexacosyl-CoA | cytosol | 4.2.1.17 | - | -
rxn09516: nucleoside-triphosphatase (dGTP) | H2O + dGTP -> Phosphate + H+ + dGDP | cytosol | 3.6.1.15 | - | -
rxn09523: NADH dehydrogenase, mitochondrial | NADH + H+ + Ubiquinone-6 -> NAD + Ubiquinol-6 | cytosol | 1.6.99.3 | - | -
rxn09633: 4-amino-5-hydroxymethyl-2-methylpyrimidine synthetase | AIR -> Phosphate + Glycolaldehyde + Toxopyrimidine | cytosol | - | - | -
rxn09888: cytosine 5-methyltransferase | S-Adenosyl-L-methionine + Cytosine -> S-Adenosyl-homocysteine + H+ + 5-Methylcytosine | cytosol | 2.1.1.37 | - | -
rxn09889: dihydroxy-acid dehydratase (2,3-dihydroxy-3-methylpentanoate) | 2,3-Dihydroxy-3-methylvalerate -> H2O + (R)-2-Oxo-3-methylpentanoate | cytosol | 4.2.1.9 | - | -
rxn09952: alpha-amylase | Starch <-> Dextrin | cytosol | 3.2.1.1 | - | -
rxn09995: xylan 1,4-beta-xylosidase | H2O + 1,4-beta-D-Xylan <-> Xylose | cytosol | 3.2.1.37 | - | -
rxn10054: dCMP deaminase (CMP) | H2O + CMP + H+ -> NH3 + UMP | cytosol | 3.5.4.12 | - | -
rxn10056: NAD kinase (GTP) | NAD + GTP -> NADP + GDP | cytosol | 2.7.1.23 | - | -
rxn10058: NAD kinase (dGTP) | NAD + dGTP -> NADP + dGDP | cytosol | 2.7.1.23 | - | -
rxn10060: NAD kinase (dTTP) | NAD + TTP -> NADP + dTDP | cytosol | 2.7.1.23 | - | -
rxn10091: cob(I)alamin adenosyltransferase | H2O + ATP + Cbl <-> Phosphate + PPi + Calomide | cytosol | 2.5.1.17 | - | -
rxn10111: Phosphatidylserine syntase (Ecoli) | L-Serine + CDP-diacylglycerol -> CMP + phosphatidylserine (Ecoli) | cytosol | 2.7.8.8 | - | -
rxn10110: Phosphatidylserine decarboxylase (Ecoli) | H+ + phosphatidylserine (Ecoli) -> CO2 + Phosphatidylethanolamine (Ecoli) | cytosol | 4.1.1.65 | - | -
rxn10192: CDP-glycerol:poly(glycerophosphate) glycerophosphotransferase | 45 CDPglycerol + N-Acetyl-beta-D-mannosaminyl-1,4-N-acetyl-D- glucosaminyldiphosphoundecaprenol -> 45 CMP + Prenol-45n teichoic acid | cytosol | 2.7.8.12 | - | -
rxn10232: isoheptadecanoyl-phosphatidylserine decarboxylase | CO2 + Diisoheptadecanoylphosphatidylethanolamine -> 2 H+ + Diisoheptadecanoylphosphatidylserine | cytosol | 4.1.1.65 | - | -
rxn10233: anteisoheptadecanoyl-phosphatidylserine decarboxylase | CO2 + Dianteisoheptadecanoylphosphatidylethanolamine -> 2 H+ + Dianteisoheptadecanoylphosphatidylserine | cytosol | 4.1.1.65 | - | -
rxn10234: isotetradecanoyl-phosphatidylserine decarboxylase | CO2 + Diisotetradecanoylphosphatidylethanolamine -> 2 H+ + Diisotetradecanoylphosphatidylserine | cytosol | 4.1.1.65 | - | -
rxn10235: isopentadecanoyl-phosphatidylserine decarboxylase | CO2 + Diisopentadecanoylphosphatidylethanolamine -> 2 H+ + Diisopentadecanoylphosphatidylserine | cytosol | 4.1.1.65 | - | -
rxn10236: anteisopentadecanoyl-phosphatidylserine decarboxylase | CO2 + Dianteisopentadecanoylphosphatidylethanolamine -> 2 H+ + Dianteisopentadecanoylphosphatidylserine | cytosol | 4.1.1.65 | - | -
rxn10237: isohexadecanoyl-phosphatidylserine decarboxylase | CO2 + Diisohexadecanoylphosphatidylethanolamine -> 2 H+ + Diisohexadecanoylphosphatidylserine | cytosol | 4.1.1.65 | - | -
rxn10253: isoheptadecanoyl-Diacylglycerol kinase | ATP + 1,2-Diisoheptadecanoyl-sn-glycerol -> ADP + 1,2-diisoheptadecanoyl-sn-glycerol 3-phosphate | cytosol | 2.7.1.107 | - | -
rxn10254: anteisoheptadecanoyl-Diacylglycerol kinase | ATP + 1,2-Dianteisoheptadecanoyl-sn-glycerol -> ADP + 1,2-dianteisoheptadecanoyl-sn-glycerol 3-phosphate | cytosol | 2.7.1.107 | - | -
rxn10255: isotetradecanoyl-Diacylglycerol kinase | ATP + 1,2-Diisotetradecanoyl-sn-glycerol -> ADP + 1,2-diisotetradecanoyl-sn-glycerol 3-phosphate | cytosol | 2.7.1.107 | - | -
rxn10256: isopentadecanoyl-Diacylglycerol kinase | ATP + 1,2-Diisopentadecanoyl-sn-glycerol -> ADP + 1,2-diisopentadecanoyl-sn-glycerol 3-phosphate | cytosol | 2.7.1.107 | - | -
rxn10257: anteisopentadecanoyl-Diacylglycerol kinase | ATP + 1,2-Dianteisopentadecanoyl-sn-glycerol -> ADP + 1,2-dianteisopentadecanoyl-sn-glycerol 3-phosphate | cytosol | 2.7.1.107 | - | -
rxn10258: isohexadecanoyl-Diacylglycerol kinase | ATP + 1,2-Diisohexadecanoyl-sn-glycerol -> ADP + 1,2-diisohexadecanoyl-sn-glycerol 3-phosphate | cytosol | 2.7.1.107 | - | -
rxn10289: palmitoyl-lipoteichoic acid synthesis (n=24), linked, unsubstituted | 24 CDPglycerol + Diglucosyl-1,2 dipalmitoylglycerol -> 24 CMP + Palmitoyllipoteichoic acid (n=24), linked, unsubstituted | cytosol | 2.7.8.12 | - | -
rxn10290: myristoyl-lipoteichoic acid synthesis (n=24), linked, unsubstituted | 24 CDPglycerol + Diglucosyl-1,2 dimyristoylglycerol -> 24 CMP + Myristoyllipoteichoic acid (n=24), linked, unsubstituted | cytosol | 2.7.8.12 | - | -
rxn10291: stearoyl-lipoteichoic acid synthesis (n=24), linked, unsubstituted | 24 CDPglycerol + Diglucosyl-1,2 distearoylglycerol -> 24 CMP + Stearoyllipoteichoic acid (n=24), linked, unsubstituted | cytosol | 2.7.8.12 | - | -
rxn10292: isoheptadecanoyl-lipoteichoic acid synthesis (n=24), linked, unsubstituted | 24 CDPglycerol + Diglucosyl-1,2 diisoheptadecanoylglycerol -> 24 CMP + Isoheptadecanoyllipoteichoic acid (n=24), linked, unsubstituted | cytosol | 2.7.8.12 | - | -
rxn10293: anteisoheptadecanoyl-lipoteichoic acid synthesis (n=24), linked, unsubstituted | 24 CDPglycerol + Diglucosyl-1,2 dianteisoheptadecanoylglycerol -> 24 CMP + Anteisoheptadecanoyllipoteichoic acid (n=24), linked, unsubstituted | cytosol | 2.7.8.12 | - | -
rxn10294: isotetradecanoyl-lipoteichoic acid synthesis (n=24), linked, unsubstituted | 24 CDPglycerol + Diglucosyl-1,2 diisotetradecanoylglycerol -> 24 CMP + Isotetradecanoyllipoteichoic acid (n=24), linked, unsubstituted | cytosol | 2.7.8.12 | - | -
rxn10295: isopentadecanoyl-lipoteichoic acid synthesis (n=24), linked, unsubstituted | 24 CDPglycerol + Diglucosyl-1,2 diisopentadecanoylglycerol -> 24 CMP + Isopentadecanoyllipoteichoic acid (n=24), linked, unsubstituted | cytosol | 2.7.8.12 | - | -
rxn10296: anteisopentadecanoyl-lipoteichoic acid synthesis (n=24), linked, unsubstituted | 24 CDPglycerol + Diglucosyl-1,2 dianteisopentadecanoylglycerol -> 24 CMP + Anteisopentadecanoyllipoteichoic acid (n=24), linked, unsubstituted | cytosol | 2.7.8.12 | - | -
rxn10297: isohexadecanoyl-lipoteichoic acid synthesis (n=24), linked, unsubstituted | 24 CDPglycerol + Diglucosyl-1,2 diisohexadecanoylglycerol -> 24 CMP + Isohexadecanoyllipoteichoic acid (n=24), linked, unsubstituted | cytosol | 2.7.8.12 | - | -
rxn11547: S-Adenosyl-L-methionine:tRNA (uracil-5-)-methyltransferase | S-Adenosyl-L-methionine + tRNA uridine -> S-Adenosyl-homocysteine + H+ + tRNA containing thymine | cytosol | 2.1.1.35 | - | -
rxn11548: S-Adenosyl-L-methionine:tRNA (guanine-N1-)-methyltransferase | S-Adenosyl-L-methionine + tRNA guanine -> S-Adenosyl-homocysteine + H+ + tRNA containing N1-methylguanine | cytosol | 2.1.1.31 | - | -
rxn11550: S-Adenosyl-L-methionine:tRNA (guanine-N7-)-methyltransferase | S-Adenosyl-L-methionine + tRNA guanine -> S-Adenosyl-homocysteine + tRNA containing N7-methylguanine | cytosol | 2.1.1.33 | - | -
rxn11599 | H2O + Penicillin G -> H+ + Benzylpenicilloic acid | cytosol | 3.5.2.6 | - | -
rxn11951: S-Adenosyl-L-methionine:tRNA (uracil-5-)-methyltransferase | S-Adenosyl-L-methionine + tRNA UpsiC -> S-Adenosyl-homocysteine + H+ + tRNA TpsiC | cytosol | 2.1.1.35 | - | -
rxn12218: ferrochelatase | Fe2+ + Protoporphyrin <-> Heme + 2 H+ | cytosol | - | - | -
rxn12778: adenine phosphoribosyltransferase | PPi + AICAR <-> PRPP + C04051 | cytosol | 2.4.2.7 | - | -
rxn13420: 3-Hydroxybutyryl-CoA-hydratase | H2O + Crotonyl-CoA <-> 3-Hydroxybutyryl-CoA | cytosol | - | - | -
rxn13421: 3-Hydroxybutyryl-CoA-reductase | NAD + 3-Hydroxybutyryl-CoA <-> NADH + H+ + Acetoacetyl-CoA | cytosol | - | - | -
rxn13705: ferredoxin-NADP reductase | NADP + H+ + ferrodoxin (reduced form 4:2) <-> NADPH + ferrodoxin (oxidized form 4:2) | cytosol | 1.18.1.2 | - | -
rxn13728: NADH dehydrogenase (methylmenaquinone7 & no proton) | NADH + H+ + methylmenaquinone 7 -> NAD + methymenaquinol 7 | cytosol | 1.6.99.3 | - | -
rxn13741: proline oxidase | L-Proline + Ubiquinone-8 -> H+ + 1-Pyrroline-5-carboxylate + Ubiquinol-8 | cytosol | 1.5.1.2 | - | -
rxn13936: Peptidoglycan subunit synthesis | 2 Undecaprenyl-diphospho-N-acetylmuramoyl--N-acetylglucosamine-L-ala-D-glu-meso-2-6-diaminopimeloyl-D-ala-D-ala -> 2 H+ + 2 Bactoprenyl diphosphate + two linked disacharide pentapeptide murein units (uncrosslinked, middle of chain) | cytosol | - | - | -
rxn14132: [enzyme]-S-sulfanylcysteine:tRNA-uridine sulfurtransferase(ATP-hydrolysing) | ATP + tRNA uridine + C15812 <-> PPi + AMP + C15811 + tRNA containing s2U | cytosol | 2.8.1.4 | - | -
rxn06181: ATP:[protein]-L-tyrosine O-phosphotransferase (receptor-type) | ATP + Protein tyrosine -> ADP + Protein tyrosine phosphate | cytosol | 2.7.10.1, 2.7.10.2, 2.7.12.1, 2.7.12.2 | - | -
rxn06182: Protein-tyrosine-phosphate phosphohydrolase | H2O + Protein tyrosine phosphate -> Phosphate + H+ + Protein tyrosine | cytosol | 3.1.3.48 | - | -